Pathway: Nonribosomal peptide structures - Luteimicrobium xylanilyticum
KEGG pathway lxl01054
Organism: Luteimicrobium xylanilyticum (Prokaryotes > Bacteria > Actinomycetota > Luteimicrobium)
Derived from the reference map by orthology, which does not show that the pathway is active here.
Class: Metabolism > Metabolism of terpenoids and polyketides

Genes
* KDY119_03490: Aspartate racemase [K01779; EC 5.1.1.13]
* racD (KDY119_01944): Aspartate racemase [K01779; EC 5.1.1.13]
